Regulon: Vradi0438s00010 targets
Species: Vigna radiata
Database: PlantRegMap
Method: promoter scan with the factor's binding motif, no further support

Genes with the motif in their promoter (546):
Vradi02g09720, Vradi05g08760, Vradi05g04140, Vradi05g16270, Vradi0283s00110, Vradi04g07410, Vradi0073s00180, Vradi0198s00130, Vradi11g02440, Vradi10g00850, Vradi06g00220, Vradi02g10700, Vradi02g02580, Vradi09g04630, Vradi07g07550, Vradi04g03930, Vradi0051s00130, Vradi04g00090, Vradi0284s00030, Vradi0111s00070, Vradi09g02040, Vradi07g25270, Vradi11g03740, Vradi0146s00090, Vradi04g09350,
Vradi07g25140, Vradi0221s00060, Vradi09g09680, Vradi06g15080, Vradi09g08650, Vradi07g05020, Vradi07g20040, Vradi06g07370, Vradi06g16650, Vradi11g02680, Vradi06g13810, Vradi07g24400, Vradi02g02270, Vradi10g01440, Vradi04g09640, Vradi09g09770, Vradi07g25260, Vradi01g11280, Vradi11g11100, Vradi11g05350, Vradi09g00250, Vradi0169s00020, Vradi05g21170, Vradi05g13780, Vradi07g06760,
Vradi06g04620, Vradi08g12430, Vradi07g11050, Vradi05g15380, Vradi11g13200, Vradi08g23050, Vradi07g05450, Vradi0349s00020, Vradi1137s00010, Vradi05g06340, Vradi02g06650, Vradi0007s02130, Vradi07g05990, Vradi09g03480, Vradi11g09800, Vradi06g07450, Vradi03g09110, Vradi06g13270, Vradi07g14580, Vradi0023s00930, Vradi03g06370, Vradi08g02390, Vradi07g18630, Vradi06g03970, Vradi0183s00220,
Vradi09g07340, Vradi06g14370, Vradi08g03540, Vradi0137s00040, Vradi02g12890, Vradi10g12850, Vradi01g13210, Vradi07g03860, Vradi02g07530, Vradi05g12600, Vradi01g14220, Vradi0198s00110, Vradi02g05280, Vradi08g16150, Vradi06g16440, Vradi10g09710, Vradi02g05880, Vradi08g04280, Vradi05g06180, Vradi07g21020, Vradi03g08390, Vradi0160s00340, Vradi05g23570, Vradi09g07470, Vradi06g11780,
Vradi01g13560, Vradi02g11590, Vradi05g20540, Vradi04g00910, Vradi0007s00150, Vradi08g22770, Vradi0338s00070, Vradi05g12130, Vradi0171s00300, Vradi06g03560, Vradi07g09810, Vradi07g23760, Vradi08g06040, Vradi01g13350, Vradi01g09920, Vradi07g10680, Vradi05g01900, Vradi04g05910, Vradi06g08490, Vradi08g08140, Vradi0007s01940, Vradi05g11180, Vradi04g05760, Vradi0303s00130, Vradi05g18410,
Vradi11g01720, Vradi0371s00030, Vradi07g20630, Vradi10g09150, Vradi05g12960, Vradi07g12020, Vradi08g20130, Vradi04g00590, Vradi05g06830, Vradi01g14580, Vradi06g00840, Vradi07g15570, Vradi05g20190, Vradi04g07910, Vradi08g10640, Vradi07g26720, Vradi07g19480, Vradi09g00370, Vradi01g11330, Vradi0268s00130, Vradi05g10850, Vradi09g07740, Vradi02g07270, Vradi01g11870, Vradi01g04330,
Vradi09g06400, Vradi06g07380, Vradi02g12900, Vradi06g10090, Vradi06g05710, Vradi10g11170, Vradi07g14920, Vradi04g02530, Vradi11g10920, Vradi05g06330, Vradi02g13980, Vradi07g09410, Vradi06g04920, Vradi10g08790, Vradi07g08040, Vradi03g05860, Vradi07g17160, Vradi0023s00040, Vradi03g07740, Vradi08g00170, Vradi09g03810, Vradi0270s00030, Vradi0161s00190, Vradi1738s00010, Vradi07g04850,
Vradi05g02990, Vradi0190s00350, Vradi06g15850, Vradi01g05770, Vradi0158s00060, Vradi0215s00270, Vradi05g12390, Vradi03g09260, Vradi11g00050, Vradi01g14240, Vradi05g10090, Vradi0259s00070, Vradi02g02590, Vradi09g09620, Vradi0043s00840, Vradi10g05930, Vradi06g02990, Vradi06g02510, Vradi0051s00550, Vradi06g09940, Vradi07g24530, Vradi10g03700, Vradi05g15090, Vradi07g00070, Vradi0329s00020,
Vradi05g20780, Vradi0290s00060, Vradi07g18210, Vradi05g07450, Vradi09g09200, Vradi07g09790, Vradi09g02150, Vradi08g01820, Vradi11g01340, Vradi0023s00440, Vradi05g16570, Vradi0149s00020, Vradi09g06860, Vradi10g11100, Vradi0184s00070, Vradi0100s00540, Vradi05g17320, Vradi0206s00130, Vradi05g06060, Vradi01g09130, Vradi0327s00040, Vradi0179s00240, Vradi08g07030, Vradi0153s00510, Vradi10g03270,
Vradi08g05130, Vradi07g00700, Vradi08g19020, Vradi0349s00120, Vradi11g03660, Vradi05g09520, Vradi05g08410, Vradi01g06060, Vradi09g09340, Vradi11g11520, Vradi02g11450, Vradi07g01100, Vradi06g05260, Vradi0083s01160, Vradi05g22170, Vradi0122s00380, Vradi06g13250, Vradi04g04830, Vradi0070s00270, Vradi08g14020, Vradi04g08230, Vradi08g11550, Vradi05g03390, Vradi07g18570, Vradi0194s00040,
Vradi11g00430, Vradi08g07440, Vradi0443s00110, Vradi07g10940, Vradi07g10120, Vradi01g06600, Vradi02g10180, Vradi04g05860, Vradi01g14080, Vradi03g00630, Vradi0007s02530, Vradi01g02550, Vradi0213s00010, Vradi04g08050, Vradi05g08360, Vradi08g16510, Vradi02g05940, Vradi09g00450, Vradi07g26500, Vradi06g11380, Vradi07g23350, Vradi08g13550, Vradi0007s01610, Vradi01g09480, Vradi02g02520,
Vradi07g01110, Vradi07g30360, Vradi03g02470, Vradi03g03060, Vradi08g00990, Vradi08g09570, Vradi09g07730, Vradi10g02740, Vradi02g04380, Vradi02g09160, Vradi03g04330, Vradi0007s01970, Vradi0180s00150, Vradi02g07140, Vradi0158s00250, Vradi04g09780, Vradi07g01000, Vradi0048s00400, Vradi0781s00010, Vradi06g09760, Vradi0048s00270, Vradi04g04330, Vradi01g02810, Vradi06g10280, Vradi0227s00070,
Vradi08g22730, Vradi0328s00030, Vradi0450s00070, Vradi0083s00170, Vradi07g05630, Vradi0373s00100, Vradi05g05810, Vradi07g18730, Vradi0007s01110, Vradi07g22900, Vradi07g13810, Vradi0083s00380, Vradi0171s00070, Vradi0208s00030, Vradi06g08560, Vradi0253s00150, Vradi0270s00070, Vradi01g14410, Vradi05g17340, Vradi07g05230, Vradi02g10100, Vradi07g24240, Vradi03g04920, Vradi06g02440, Vradi09g04850,
Vradi10g09700, Vradi0209s00010, Vradi06g11370, Vradi06g11110, Vradi01g06970, Vradi04g03280, Vradi08g07830, Vradi09g03440, Vradi04g04180, Vradi07g05110, Vradi02g09130, Vradi05g11830, Vradi07g29070, Vradi01g06220, Vradi11g07010, Vradi10g07890, Vradi02g07690, Vradi07g16940, Vradi02g14060, Vradi07g13530, Vradi07g17540, Vradi0307s00130, Vradi06g03540, Vradi10g04740, Vradi07g05690,
Vradi06g02790, Vradi10g01360, Vradi0043s00450, Vradi02g10380, Vradi06g05670, Vradi09g01790, Vradi07g28190, Vradi0250s00090, Vradi02g02670, Vradi05g02580, Vradi07g27010, Vradi0390s00040, Vradi05g20230, Vradi06g06330, Vradi03g08540, Vradi01g07010, Vradi05g23130, Vradi10g11190, Vradi0215s00390, Vradi0100s00160, Vradi10g03260, Vradi07g20990, Vradi04g05370, Vradi0146s00010, Vradi0185s00050,
Vradi07g24270, Vradi02g07300, Vradi05g17200, Vradi0236s00030, Vradi10g03410, Vradi0129s00190, Vradi08g10390, Vradi11g10280, Vradi06g04630, Vradi08g17400, Vradi02g05770, Vradi0023s00120, Vradi02g05160, Vradi11g08390, Vradi0100s00310, Vradi0293s00090, Vradi09g08690, Vradi0247s00040, Vradi10g03430, Vradi0308s00050, Vradi07g18370, Vradi03g00530, Vradi07g30620, Vradi06g14650, Vradi06g16760,
Vradi0183s00200, Vradi07g03100, Vradi05g15790, Vradi04g02560, Vradi07g09990, Vradi0359s00040, Vradi09g00800, Vradi06g10020, Vradi07g29860, Vradi10g00980, Vradi07g29550, Vradi0305s00020, Vradi10g12570, Vradi0137s00050, Vradi06g13240, Vradi11g03110, Vradi04g03310, Vradi02g11340, Vradi06g12760, Vradi0129s00010, Vradi05g10150, Vradi08g02090, Vradi01g10530, Vradi0450s00040, Vradi01g14590,
Vradi09g03740, Vradi02g06680, Vradi07g24370, Vradi08g11440, Vradi0133s00390, Vradi0968s00010, Vradi06g10360, Vradi0169s00050, Vradi06g14280, Vradi08g12530, Vradi03g05890, Vradi10g11470, Vradi0146s00120, Vradi10g06880, Vradi07g20080, Vradi0534s00020, Vradi09g06030, Vradi03g08350, Vradi08g08190, Vradi08g04450, Vradi05g20530, Vradi06g10600, Vradi01g08010, Vradi02g08770, Vradi02g11290,
Vradi07g20730, Vradi11g08130, Vradi06g05890, Vradi05g15720, Vradi07g06590, Vradi02g06250, Vradi05g04890, Vradi08g07690, Vradi09g08380, Vradi03g09220, Vradi04g11160, Vradi0170s00080, Vradi06g01170, Vradi02g07470, Vradi0209s00140, Vradi08g08480, Vradi10g02710, Vradi05g02760, Vradi06g08600, Vradi11g07390, Vradi08g06230, Vradi05g12930, Vradi05g01960, Vradi08g07940, Vradi08g02320,
Vradi10g11300, Vradi03g02850, Vradi02g13080, Vradi03g01070, Vradi0122s00250, Vradi02g07080, Vradi0111s00340, Vradi11g10420, Vradi05g14880, Vradi10g13240, Vradi08g07680, Vradi08g04670, Vradi06g05920, Vradi0270s00090, Vradi07g00200, Vradi0363s00070, Vradi0086s00410, Vradi07g09300, Vradi07g17790, Vradi06g06120, Vradi02g02820, Vradi10g08450, Vradi04g00680, Vradi11g02250, Vradi04g03360,
Vradi08g08500, Vradi0161s00350, Vradi03g07720, Vradi0134s00220, Vradi07g13690, Vradi04g03230, Vradi01g12360, Vradi06g13570, Vradi07g30990, Vradi05g03050, Vradi0160s00170, Vradi02g11160, Vradi10g08690, Vradi07g08520, Vradi08g08560, Vradi08g04930, Vradi09g08440, Vradi08g10560, Vradi08g05430, Vradi07g30900, Vradi08g11250, Vradi0023s00890, Vradi04g02210, Vradi08g04240, Vradi04g08960,
Vradi07g06460, Vradi02g10670, Vradi01g12340, Vradi11g09720, Vradi0160s00290, Vradi11g12970, Vradi07g06150, Vradi01g09090, Vradi05g20070, Vradi09g02980, Vradi06g07950, Vradi07g09430, Vradi04g00260, Vradi05g01410, Vradi10g07160, Vradi02g01750, Vradi01g03680, Vradi10g05450, Vradi06g05150, Vradi08g19660, Vradi06g11180
